Organism: Lujinxingia litoralis. Proteins placed by automatic annotation (unreviewed entries).

Sub-pathway: glutathione from L-cysteine and L-glutamate
Step 2 of 2: glutathione synthase (EC 6.3.2.3). Genes: gshB (DL240_18045, A0A328C3A4)
  gamma-L-glutamyl-L-cysteine + glycine + ATP = glutathione + ADP + phosphate + H(+) [RHEA:13557]

Pathway: glutathione biosynthesis (sulfur metabolism) in Lujinxingia litoralis.
